MapMan bin: RNA processing > RNA modification > mRNA methylation > adenosine N6-methyltransferase complex > MTA component
Species: Arabidopsis thaliana
Database: MapMan bin assignment (Mercator4 X4, Ensembl Plants 39)
Identifier: 16.7.8.1.1
Parent bin: RNA processing > RNA modification > mRNA methylation > adenosine N6-methyltransferase complex

Genes assigned to this bin (1):
- MTA (mRNAadenosine methylase)
